Pathway: AMPK signaling pathway - Desmodus rotundus (common vampire bat)
KEGG pathway dro04152
Organism: Desmodus rotundus (common vampire bat) (Eukaryotes > Animals > Mammals > Chiroptera)
The steps and any description are KEGG's general ones. This genome's genes are matched to them by orthology.
Class: Environmental Information Processing > Signal transduction

AMP-activated protein kinase (AMPK) is a serine threonine kinase that is highly conserved through evolution. AMPK system acts as a sensor of cellular energy status. It is activated by increases in the cellular AMP:ATP ratio caused by metabolic stresses that either interfere with ATP production (eg, deprivation for glucose or oxygen) or that accelerate ATP consumption (eg, muscle contraction). Several upstream kinases, including liver kinase B1 (LKB1), calcium/calmodulin kinase kinase-beta (CaMKK beta), and TGF-beta-activated kinase-1 (TAK-1), can activate AMPK by phosphorylating a threonine residue on its catalytic alpha-subunit. Once activated, AMPK leads to a concomitant inhibition of energy-consuming biosynthetic pathways, such as protein, fatty acid and glycogen synthesis, and activation of ATP-producing catabolic pathways, such as fatty acid oxidation and glycolysis.

[Interactions and regulation (reference wiring, genes placed by orthology)]
beta-D-Fructose 2,6-bisphosphate activates PFKL/PFKM/PFKP.
beta-D-Fructose 2,6-bisphosphate inhibits FBP1/FBP2.
HNF4A induces expression of G6PC3/G6PC1/G6PC2 and PCK2/PCK1.
LEP activates LEPR.
MAP3K7 activates PRKAA2 group (PRKAA2, PRKAA1, PRKAB1, PRKAB2, PRKAG3, PRKAG2, PRKAG1) by phosphorylation.
PRKAA2 group inhibits ELAVL1.
PRKAA2 group activates PFKFB1 group (PFKFB1, PFKFB2, PFKFB3, PFKFB4), EEF2K, PPARGC1A, MLYCD and the complex of TSC1 + TSC2 by phosphorylation.
PRKAA2 group inhibits CRTC2, GYS1/GYS2, LIPE, HMGCR, ACACB, ACACA, MTOR/RPTOR/AKT1S1, TBC1D1 and CFTR by phosphorylation.
PRKAA2 group indirectly activates CD36.
PRKAA2 group indirectly inhibits SREBF1.
CRTC2 induces expression of PCK2/PCK1 and PPARGC1A.
EEF2K inhibits EEF2.
ELAVL1 activates CCND1 and CCNA1/CCNA2.
PPARGC1A changes state to PPARGC1A.
PPARGC1A induces expression of SLC2A4.
TBC1D1 inhibits RAB2A group (RAB2A, RAB8A, RAB10, RAB11B, RAB14).
RAB2A group activates SLC2A4.
SREBF1 induces expression of FASN, ACACA and SCD/SCD5.
The complex of TSC1 + TSC2 inhibits RHEB.
RHEB activates MTOR/RPTOR/AKT1S1.
MTOR/RPTOR/AKT1S1 activates RPS6KB1/RPS6KB2 and PPARG.
MTOR/RPTOR/AKT1S1 inhibits EIF4EBP1 and ULK1.
CREB1 group (CREB1, CREB3L2, CREB3L1, CREB3, CREB3L3, CREB3L4, CREB5) binds CRTC2.
ADIPOQ activates ADIPOR2/ADIPOR1.
ADIPOR2/ADIPOR1 indirectly activates Calcium cation.
Calcium cation activates CAMKK2.
CAMKK2 activates PRKAA2 group by phosphorylation.
ADRA1A indirectly activates PRKAA2 group.
The complex of STRADA/STRADB + CAB39/CAB39L + STK11 activates PRKAA2 group by phosphorylation.
NAD+ activates SIRT1.
FOXO1/FOXO3 changes state to FOXO1/FOXO3.
CIDEA inhibits PRKAA2 group.
Malonyl-CoA inhibits CPT1A/CPT1B/CPT1C.
IGF1 activates IGF1R.
IGF1R activates IRS1/IRS2/IRS4.
IRS1/IRS2/IRS4 activates PIK3CD group (PIK3CD, PIK3CA, PIK3CB, PIK3R2, PIK3R3, PIK3R1).
PIK3CD group activates Phosphatidylinositol-3,4,5-trisphosphate.
Phosphatidylinositol-3,4,5-trisphosphate activates PDPK1.
PDPK1 activates AKT1/AKT3/AKT2 by phosphorylation.
AKT1/AKT3/AKT2 inhibits the complex of TSC1 + TSC2.
INSR activates IRS1/IRS2/IRS4.

[Genes]
HMGCR (112307523): 3-hydroxy-3-methylglutaryl-Coenzyme A reductase [K00021; EC 1.1.1.34]
SCD (112300391): acyl-CoA desaturase [K00507; EC 1.14.19.1]
SCD5 (112317790): stearoyl-CoA desaturase 5 [K00507; EC 1.14.19.1]
FASN (112298725): LOW QUALITY PROTEIN: fatty acid synthase [K00665; EC 2.3.1.85]
GYS1 (112310186): glycogen [starch] synthase, muscle isoform X1 [K00693; EC 2.4.1.11]
GYS2 (112318340): glycogen [starch] synthase, liver [K00693; EC 2.4.1.11]
PFKL (112304363): ATP-dependent 6-phosphofructokinase, liver type [K00850; EC 2.7.1.11]
PFKM (112318282): ATP-dependent 6-phosphofructokinase, muscle type [K00850; EC 2.7.1.11]
PFKP (112323052): ATP-dependent 6-phosphofructokinase, platelet type [K00850; EC 2.7.1.11]
PIK3CD (112299448): phosphatidylinositol 4,5-bisphosphate 3-kinase catalytic subunit delta isoform [K00922; EC 2.7.1.153]
PIK3CA (112307667): phosphatidylinositol 4,5-bisphosphate 3-kinase catalytic subunit alpha isoform [K00922; EC 2.7.1.153]
PIK3CB (112310002): phosphatidylinositol 4,5-bisphosphate 3-kinase catalytic subunit beta isoform isoform X1 [K00922; EC 2.7.1.153]
G6PC3 (112298768): glucose-6-phosphatase 3 [K01084; EC 3.1.3.9]
G6PC1 (112298835): glucose-6-phosphatase isoform X1 [K01084; EC 3.1.3.9]
G6PC2 (112322295): glucose-6-phosphatase 2 isoform X1 [K01084; EC 3.1.3.9]
PFKFB3 (112322714): 6-phosphofructo-2-kinase/fructose-2, 6-bisphosphatase 3 isoform X1 [K01103; EC 2.7.1.105, 3.1.3.46]
MLYCD (112300722): malonyl-CoA decarboxylase, mitochondrial [K01578; EC 4.1.1.9]
PCK2 (112301208): phosphoenolpyruvate carboxykinase [GTP], mitochondrial isoform X1 [K01596; EC 4.1.1.32]
PCK1 (112303849): phosphoenolpyruvate carboxykinase, cytosolic [GTP] [K01596; EC 4.1.1.32]
ACACB (112310890): acetyl-CoA carboxylase 2 isoform X1 [K01946; EC 6.4.1.2, 6.3.4.14, 2.1.3.15]
PIK3R2 (112305224): phosphatidylinositol 3-kinase regulatory subunit beta [K02649]
PIK3R3 (112314466): phosphoinositide-3-kinase regulatory subunit alpha/beta/delta [K02649]
PIK3R1 (112321016): phosphatidylinositol 3-kinase regulatory subunit alpha isoform X1 [K02649]
EEF2 (112312389): elongation factor 2 [K03234]
112303160: serine/threonine-protein phosphatase 2A 65 kDa regulatory subunit A alpha isoform-like [K03456]
PPP2R1B (112314247): serine/threonine-protein phosphatase 2A 65 kDa regulatory subunit A beta isoform [K03456]
FBP1 (112302847): fructose-1,6-bisphosphatase 1 [K03841; EC 3.1.3.11]
FBP2 (112302864): fructose-1,6-bisphosphatase isozyme 2 [K03841; EC 3.1.3.11]
ADRA1A (112305089): alpha-1A adrenergic receptor [K04135]
PPP2R2D (112300238): serine/threonine-protein phosphatase 2A 55 kDa regulatory subunit B delta isoform isoform X1 [K04354]
PPP2R2A (112305238): serine/threonine-protein phosphatase 2A 55 kDa regulatory subunit B alpha isoform isoform X1 [K04354]
PPP2R2C (112316681): protein phosphatase 2, regulatory subunit B, gamma [K04354]
PPP2R2B (112319536): serine/threonine-protein phosphatase 2A 55 kDa regulatory subunit B beta isoform isoform X1 [K04354]
PPP2CB (112306709): serine/threonine-protein phosphatase 2A catalytic subunit beta isoform [K04382; EC 3.1.3.16]
PPP2CA (112318081): serine/threonine-protein phosphatase 2A catalytic subunit alpha isoform [K04382; EC 3.1.3.16]
MAP3K7 (112296959): mitogen-activated protein kinase kinase kinase 7 isoform X1 [K04427; EC 2.7.11.25]
AKT1 (112311458): RAC-alpha serine/threonine-protein kinase isoform X1 [K04456; EC 2.7.11.1]
AKT3 (112318919): RAC-gamma serine/threonine-protein kinase [K04456; EC 2.7.11.1]
AKT2 (112320130): RAC-beta serine/threonine-protein kinase [K04456; EC 2.7.11.1]
CCND1 (112317273): G1/S-specific cyclin-D1 [K04503]
INSR (112296365): insulin receptor isoform X1 [K04527; EC 2.7.10.1]
RPS6KB1 (112316527): ribosomal protein S6 kinase beta-1 isoform X1 [K04688; EC 2.7.11.1]
RPS6KB2 (112317229): ribosomal protein S6 kinase beta-2 [K04688; EC 2.7.11.1]
CFTR (112300407): cystic fibrosis transmembrane conductance regulator isoform X1 [K05031; EC 5.6.1.6]
LEPR (112309327): leptin receptor [K05062]
IGF1R (112306076): insulin-like growth factor 1 receptor isoform X1 [K05087; EC 2.7.10.1]
LEP (112299732): leptin [K05424]
IGF1 (112321846): insulin-like growth factor I isoform X1 [K05459]
CREB1 (112307981): cyclic AMP-responsive element-binding protein 1 isoform X1 [K05870]
CD36 (112303442): platelet glycoprotein 4 [K06259]
PDPK1 (112298319): 3-phosphoinositide-dependent protein kinase 1 [K06276; EC 2.7.11.1]
CCNA1 (112311852): cyclin-A1 [K06627]
CCNA2 (112312522): cyclin-A2 [K06627]
IRS2 (112321408): insulin receptor substrate 2 [K07187]
LIPE (112320229): hormone-sensitive lipase [K07188; EC 3.1.1.79]
SLC2A4 (112308641): solute carrier family 2, facilitated glucose transporter member 4 [K07191]
SREBF1 (112308815): sterol regulatory element-binding protein 1 isoform X1 [K07197]
PRKAA2 (112314641): 5'-AMP-activated protein kinase catalytic subunit alpha-2 [K07198; EC 2.7.11.31]
PRKAA1 (112321079): 5'-AMP-activated protein kinase catalytic subunit alpha-1 isoform X1 [K07198; EC 2.7.11.31]
PRKAB1 (112310730): 5'-AMP-activated protein kinase subunit beta-1 isoform X1 [K07199]
PRKAB2 (112317360): 5'-AMP-activated protein kinase subunit beta-2 isoform X1 [K07199]
PRKAG3 (112307817): 5'-AMP-activated protein kinase subunit gamma-3 isoform X1 [K07200]
PRKAG2 (112308274): 5'-AMP-activated protein kinase subunit gamma-2 isoform X1 [K07200]
PRKAG1 (112318467): 5'-AMP-activated protein kinase subunit gamma-1 [K07200]
FOXO1 (112312153): forkhead box protein O1 [K07201]
PPARGC1A (112316938): peroxisome proliferator-activated receptor gamma coactivator 1-alpha [K07202]
MTOR (112299108): serine/threonine-protein kinase mTOR isoform X1 [K07203; EC 2.7.11.1]
RPTOR (112298706): regulatory-associated protein of mTOR [K07204]
EIF4EBP1 (112306701): eukaryotic translation initiation factor 4E-binding protein 1 [K07205]
TSC1 (112306281): hamartin [K07206]
TSC2 (112298303): tuberin isoform X1 [K07207]
RHEB (112308268): GTP-binding protein Rheb [K07208]
HNF4A (112303752): hepatocyte nuclear factor 4-alpha [K07292]
ADIPOQ (112305204): adiponectin [K07296]
ADIPOR2 (112309500): adiponectin receptor protein 2 [K07297]
ADIPOR1 (112318838): adiponectin receptor protein 1 [K07297]
STK11 (112312378): serine/threonine-protein kinase STK11 isoform X1 [K07298; EC 2.7.11.1]
CAMKK2 (112310895): calcium/calmodulin-dependent protein kinase kinase 2 isoform X1 [K07359; EC 2.7.11.17]
RAB2A (112315564): ras-related protein Rab-2A [K07877]
RAB14 (112306617): ras-related protein Rab-14 [K07881]
RAB8A (112305194): ras-related protein Rab-8A [K07901]
RAB10 (112297760): ras-related protein Rab-10 [K07903]
RAB11B (112305101): ras-related protein Rab-11B [K07905]
STRADA (112316251): STE20-related kinase adapter protein alpha [K08271]
CAB39 (112308066): calcium binding protein 39 [K08272]
CAB39L (112313149): calcium binding protein 39 [K08272]
EEF2K (112304898): eukaryotic elongation factor 2 kinase isoform X1 [K08292; EC 2.7.11.20]
PPARG (112301119): peroxisome proliferator-activated receptor gamma isoform X1 [K08530]
CPT1A (112317040): carnitine O-palmitoyltransferase 1, liver isoform [K08765; EC 2.3.1.21]
CREB5 (112306927): cyclic AMP-responsive element-binding protein 5 isoform X1 [K09047]
CREB3L2 (112299769): cyclic AMP-responsive element-binding protein 3-like protein 2 isoform X1 [K09048]
CREB3L1 (112303463): cyclic AMP-responsive element-binding protein 3-like protein 1 isoform X1 [K09048]
CREB3 (112304550): cyclic AMP-responsive element-binding protein 3 isoform X1 [K09048]
CREB3L3 (112312688): cyclic AMP-responsive element-binding protein 3-like protein 3 isoform X1 [K09048]
CREB3L4 (112316383): cyclic AMP-responsive element-binding protein 3-like protein 4 isoform X1 [K09048]
FOXO3 (112296999): forkhead box protein O3 [K09408]
ACACA (112316193): acetyl-CoA carboxylase 1 isoform X1 [K11262; EC 6.4.1.2, 6.3.4.14, 2.1.3.15]
SIRT1 (112305485): NAD-dependent protein deacetylase sirtuin-1 isoform X1 [K11411; EC 2.3.1.286]
PPP2R3C (112296522): serine/threonine-protein phosphatase 2A regulatory subunit B'' subunit gamma isoform X1 [K11583]
PPP2R3A (112309842): serine/threonine-protein phosphatase 2A regulatory subunit B'' subunit alpha [K11583]
PPP2R3B (112313320): serine/threonine-protein phosphatase 2A regulatory subunit B'' subunit beta [K11583]
PPP2R5A (112297593): serine/threonine-protein phosphatase 2A 56 kDa regulatory subunit alpha isoform [K11584]
PPP2R5D (112302106): serine/threonine-protein phosphatase 2A 56 kDa regulatory subunit delta isoform [K11584]
PPP2R5C (112311482): serine/threonine-protein phosphatase 2A 56 kDa regulatory subunit gamma isoform isoform X1 [K11584]
PPP2R5E (112311490): serine/threonine-protein phosphatase 2A 56 kDa regulatory subunit epsilon isoform [K11584]
PPP2R5B (112317077): serine/threonine-protein phosphatase 2A 56 kDa regulatory subunit beta isoform [K11584]
ELAVL1 (112305122): ELAV-like protein 1 [K13088]
IRS1 (112307950): insulin receptor substrate 1 [K16172]
AKT1S1 (112310069): proline-rich AKT1 substrate 1 [K16184]
CRTC2 (112316349): CREB-regulated transcription coactivator 2 isoform X1 [K16333]
IRS4 (112296869): LOW QUALITY PROTEIN: insulin receptor substrate 4 [K17446]
STRADB (112308022): STE20-related kinase adapter protein beta [K17532]
TBC1D1 (112316794): TBC1 domain family member 1 [K18341]
PFKFB1 (112308189): 6-phosphofructo-2-kinase/fructose-2, 6-bisphosphatase 1 isoform X1 [K19028; EC 2.7.1.105, 3.1.3.46]
PFKFB2 (112318296): 6-phosphofructo-2-kinase/fructose-2, 6-bisphosphatase 2 isoform X1 [K19029; EC 2.7.1.105, 3.1.3.46]
PFKFB4 (112309873): 6-phosphofructo-2-kinase/fructose-2, 6-bisphosphatase 4 [K19030; EC 2.7.1.105, 3.1.3.46]
CPT1B (112321760): carnitine O-palmitoyltransferase 1, muscle isoform isoform X1 [K19523; EC 2.3.1.21]
CPT1C (112310167): carnitine O-palmitoyltransferase 1, brain isoform [K19524; EC 2.3.1.21]
ULK1 (112310681): serine/threonine-protein kinase ULK1 [K21357; EC 2.7.11.1]
CIDEA (112322893): cell death activator CIDE-A [K25893]
